FMN biosynthesis in Chitinophaga dinghuensis

Class: Cofactor biosynthesis. Proteins placed by automatic annotation (unreviewed entries).

Sub-pathway: FMN from riboflavin (ATP route)
Step 1 of 1: riboflavin kinase (EC 2.7.1.26); FAD synthase (EC 2.7.7.2). Genes: CLV59_101567 (A0A327WEH6)
  riboflavin + ATP = FMN + ADP + H(+) [RHEA:14357]
  FMN + ATP + H(+) = FAD + diphosphate [RHEA:17237]
